Organism: Streptomyces albireticuli. Proteins placed by automatic annotation (unreviewed entries).

Member: CDP-diacylglycerol--glycerol-3-phosphate 1-phosphatidyltransferase (EC 2.7.8.5). Genes: pgsA (CK936_03620, A0A2A2DG01)
  a CDP-1,2-diacyl-sn-glycerol + sn-glycerol 3-phosphate = a 1,2-diacyl-sn-glycero-3-phospho-(1'-sn-glycero-3'-phosphate) + CMP + H(+) [RHEA:12593]
Other members. Genes: CK936_28390 (A0A2A2D2J1)

Pathway: phospholipid metabolism (lipid metabolism) in Streptomyces albireticuli.
